# Ascorbate and aldarate metabolism - Actinoplanes friuliensis
KEGG pathway afs00053
Organism: Actinoplanes friuliensis (Prokaryotes > Bacteria > Actinomycetota > Actinoplanes)
Projected from a reference pathway through KEGG orthologs, so not all of it need apply to this organism.
Class: Metabolism > Carbohydrate metabolism

Reactions
  UDP-glucose => UDP-glucuronate. UDP-glucose + H2O + 2 NAD+ <=> UDP-glucuronate + 2 NADH + 2 H+ (R00286, EC 1.1.1.22). Catalysed by UDPglucose 6-dehydrogenase: AFR_27345, AFR_05565, AFR_16015, AFR_16505, AFR_22725.
  L-Xylulose 5-phosphate => L-Ribulose 5-phosphate. L-Ribulose 5-phosphate <=> L-Xylulose 5-phosphate (R03244, EC 5.1.3.22). Catalysed by L-ribulose-5-phosphate 3-epimerase: AFR_22660.
  L-Ribulose 5-phosphate <=> D-Xylulose 5-phosphate (R05850, EC 5.1.3.4). Catalysed by L-ribulose-5-phosphate 4-epimerase: AFR_25545.
  L-Galactose => L-Galactono-1,4-lactone. L-Galactose + NAD+ <=> L-Galactono-1,4-lactone + NADH + H+ (R07675, EC 1.1.1.122). Catalysed by D-threo-aldose 1-dehydrogenase: AFR_29090.
  D-Glucuronolactone <=> D-Glucarate. D-Glucuronolactone + NAD+ + 2 H2O <=> D-Glucarate + NADH + H+ (R02957, EC 1.2.1.3). Catalysed by aldehyde dehydrogenase (NAD+): AFR_39505, AFR_38975.
  D-Glucarate <=> 5-Dehydro-4-deoxy-D-glucarate. D-Glucarate <=> 5-Dehydro-4-deoxy-D-glucarate + H2O (R02752, EC 4.2.1.40). Catalysed by glucarate dehydratase: AFR_26115.
  2,5-Dioxopentanoate <=> 2-Oxoglutarate. 2,5-Dioxopentanoate + NADP+ + H2O <=> 2-Oxoglutarate + NADPH + H+ (R00264, EC 1.2.1.3). Catalysed by aldehyde dehydrogenase (NAD+): AFR_39505, AFR_38975.
  D-Glucarate <=> 2-Dehydro-3-deoxy-D-glucarate. D-Glucarate <=> 2-Dehydro-3-deoxy-D-glucarate + H2O (R08056, EC 4.2.1.40). Catalysed by glucarate dehydratase: AFR_26115.
  D-Galacturonate => D-Galactaro-1,5-lactone. D-Galacturonate + NAD+ <=> D-Galactaro-1,5-lactone + NADH + H+ (R10841, EC 1.1.1.203). Catalysed by uronate dehydrogenase: AFR_26140.
  2-Dehydro-3-deoxy-D-xylonate <=> 2,5-Dioxopentanoate. 2-Dehydro-3-deoxy-D-xylonate <=> 2,5-Dioxopentanoate + H2O (R09186, EC 4.2.1.141). Catalysed by 2-dehydro-3-deoxy-D-arabinonate dehydratase: AFR_12580.
